ROS in COVID-19 endothelial dysfunction
Sus scrofa pathway, WikiPathways WP5258
This pathway was inferred from Homo sapiens pathway WP5258.gpml (WP5258_r142557) with a 100.0% conversion rate.
Classified as: disease pathway; endothelial cell; infectious disease pathway; COVID-19

Proposed mechanism for COVID-19 induced endothelial dysfunction via ROS, as described by Ma *et al.* (2022).
TNF-α stimulation of NADPH oxidase leads to accumulation of reactive oxygen species (ROS). Increased levels of IFN reduces the expression of functional ACE2, which leads to increased ROS via imbalanced RAS signaling. Excessive ROS disturbs vascular tone and increases endothelial permeability.

Description modified from Ma *et al.*.

Steps of the pathway (the order is not curated; it follows the arrows of the diagram):
1. SARS-CoV-2 is converted to TNF (PMID 31986264)
2. SARS-CoV-2 is converted to IFN-ALPHA-15 (PMID 32464097)
3. SARS-CoV-2 is converted to ACE2 (PMID 32336612)
4. TNF is converted to TNFRSF1A (PMID 26858641)
5. TNFRSF1A is converted to NOX1
6. NOX1 leads to Reactive oxygen species (PMID 23970124)
7. Reactive oxygen species leads to NFKB1 (PMID 10425270)
8. Reactive oxygen species inhibits Nitric oxide (PMID 28579545)
9. NFKB1 -> ICAM1 [nucleus] (transcription/translation) (PMID 10425270)
10. ICAM1 [nucleus] is converted to ICAM1 (PMID 10425270)
11. ICAM1 leads to Increased permeability (PMID 32182390)
12. Nitric oxide leads to Disturbed vascular tone (PMID 28579545)
13. IFN-ALPHA-15 leads to IFNAR1
14. IFNAR1 -> ACE2 [nucleus] (transcription/translation) (PMID 33077915)
15. ACE2 [nucleus] is converted to ACE2 (PMID 33077915)
16. ACE2 leads to Angiotensin II
17. Angiotensin II leads to Reactive oxygen species (PMID 33162896)
18. ACE2 inhibits ACE2 (PMID 32336612)

Gene products (8): IFNAR1, TNFRSF1A, ICAM1, NOX1, TNF, ACE2, NFKB1, IFN-ALPHA-15

Small molecules: Nitric oxide (CHEBI:16480), Angiotensin II (HMDB01035), Reactive oxygen species (CHEBI:26523)

Linked pathways: RAS signaling; IFN signaling
Diagram labels: Nucleus; Endothelial cell
Literature for components:
- [RAS signaling]: PMID 21189404
References:
- Lin CC et al. (2015) NADPH Oxidase/ROS-Dependent VCAM-1 Induction on TNF-α-Challenged Human Cardiac Fibroblasts Enhances Monocyte Adhesion. Front Pharmacol. PMID 26858641
- Park A et al. (2020) Type I and Type III Interferons - Induction, Signaling, Evasion, and Application to Combat COVID-19. Cell Host Microbe. PMID 32464097
- Verdecchia P et al. (2020) The pivotal link between ACE2 deficiency and SARS-CoV-2 infection. Eur J Intern Med. PMID 32336612
- Roebuck KA (1999) Oxidant stress regulation of IL-8 and ICAM-1gene expression: differential activation and binding of the transcription factors AP-1 and NF-kappaB (Review). Int J Mol Med. PMID 10425270
- Zhong J et al. (2011) Prevention of angiotensin II-mediated renal oxidative stress, inflammation, and fibrosis by angiotensin-converting enzyme 2. Hypertension. PMID 21189404
- Ng KW et al. (2020) Tissue-specific and interferon-inducible expression of nonfunctional ACE2 through endogenous retroelement co-option. Nat Genet. PMID 33077915
- Huang C et al. (2020) Clinical features of patients infected with 2019 novel coronavirus in Wuhan, China. Lancet. PMID 31986264
- Ma Z et al. (2022) Endothelial contribution to COVID-19: an update on mechanisms and therapeutic implications. J Mol Cell Cardiol. PMID 34838588
- (2013) NADPH oxidases, reactive oxygen species, and the kidney: friend and foe J Am Soc Nephrol.. PMID 23970124
- Ding J et al. (2020) Angiotensin II Decreases Endothelial Nitric Oxide Synthase PhosphorylationviaAT1R Nox/ROS/PP2A Pathway. Front Physiol. PMID 33162896
- (2020) ICAM-1: A master regulator of cellular responses in inflammation, injury resolution, and tumorigenesis J Leukoc Biol.. PMID 32182390
- Incalza MA et al. (2018) Oxidative stress and reactive oxygen species in endothelial dysfunction associated with cardiovascular and metabolic diseases. Vascul Pharmacol. PMID 28579545